Hyaluronan biosynthesis in Orycteropus afer afer

Class: Glycan biosynthesis. Proteins placed by automatic annotation (unreviewed entries).

Member: hyaluronan synthase (EC 2.4.1.212). Genes: HAS2 (A0A8B7A0Y9)
  [hyaluronan](n) + UDP-N-acetyl-alpha-D-glucosamine = N-acetyl-beta-D-glucosaminyl-(1->4)-[hyaluronan](n) + UDP + H(+) [RHEA:20465]
  N-acetyl-beta-D-glucosaminyl-(1->4)-[hyaluronan](n) + UDP-alpha-D-glucuronate = [hyaluronan](n+1) + UDP + H(+) [RHEA:12528]
